A KEGG organism pathway
Organism: Candidatus Nitrosopelagicus brevis (Prokaryotes > Archaea > Nitrososphaerota > Nitrosopelagicus)
Derived from the reference map by orthology, which does not show that the pathway is active here.

## Reactions
1-Hydroxymethylnaphthalene => 1-Naphthaldehyde. 1-Hydroxymethylnaphthalene + NAD+ <=> 1-Naphthaldehyde + NADH + H+ (R06917, EC 1.1.1.1). Catalysed by alcohol dehydrogenase, propanol-preferring: T478_0521, T478_0389.
(2-Naphthyl)methanol => 2-Naphthaldehyde. (2-Naphthyl)methanol + NAD+ <=> 2-Naphthaldehyde + NADH + H+ (R06927, EC 1.1.1.1). Catalysed by alcohol dehydrogenase, propanol-preferring: T478_0521, T478_0389.

The pathway described above: Naphthalene degradation - Candidatus Nitrosopelagicus brevis
KEGG pathway nbv00626
Class: Metabolism > Xenobiotics biodegradation and metabolism
